Organism: Trichoplusia ni. Proteins placed by automatic annotation (unreviewed entries).

Member: L-serine-phosphatidylethanolamine phosphatidyltransferase (EC 2.7.8.29). Genes: LOC113501253 (A0A7E5WD80)
  a 1,2-diacyl-sn-glycero-3-phosphoethanolamine + L-serine = a 1,2-diacyl-sn-glycero-3-phospho-L-serine + ethanolamine [RHEA:27606]

Pathway: phosphatidylserine biosynthesis (phospholipid metabolism) in Trichoplusia ni.
